Pathway: Nitrotoluene degradation - Candidatus Thiocaldithrix dubininis
KEGG pathway tdu00633
Organism: Candidatus Thiocaldithrix dubininis (Prokaryotes > Bacteria > other Gammaproteobacteria > Thiocaldithrix)
The steps and any description are KEGG's general ones. This genome's genes are matched to them by orthology.
Class: Metabolism > Xenobiotics biodegradation and metabolism

[Reactions]
- 2,4-Diamino-6-nitrotoluene <=> 2,4-Diamino-6-hydroxylaminotoluene (R08034, EC 1.12.99.6). Catalysed by hydrogenase large subunit: QJT80_02040, QJT80_07710; hydrogenase small subunit: QJT80_02020, QJT80_07715; uptake hydrogenase small subunit: QJT80_07725; uptake hydrogenase large subunit: QJT80_07720.
- 2,4-Diamino-6-hydroxylaminotoluene <=> 2,4,6-Triaminotoluene (R08035, EC 1.8.1.22). Catalysed by dissimilatory sulfite reductase alpha subunit: dsrA (QJT80_01890); dissimilatory sulfite reductase beta subunit: dsrB (QJT80_01895); dissimilatory sulfite reductase flavoprotein subunit: QJT80_01930.
